L-threonine biosynthesis in Alloprevotella rava F0323

Class: Amino-acid biosynthesis. Proteins placed by automatic annotation (unreviewed entries).

Sub-pathway: L-threonine from L-aspartate
Step 1 of 5: aspartate kinase (EC 2.7.2.4). Genes: HMPREF9332_00015 (G5G8W5)
  L-aspartate + ATP = 4-phospho-L-aspartate + ADP [RHEA:23776]
Step 1 of 5: aspartate kinase (EC 2.7.2.4); homoserine dehydrogenase (EC 1.1.1.3). Genes: HMPREF9332_00803 (G5GB52)
  L-aspartate + ATP = 4-phospho-L-aspartate + ADP [RHEA:23776]
  L-homoserine + NAD(+) = L-aspartate 4-semialdehyde + NADH + H(+) [RHEA:15757]
  L-homoserine + NADP(+) = L-aspartate 4-semialdehyde + NADPH + H(+) [RHEA:15761]
Step 2 of 5: aspartate-semialdehyde dehydrogenase (EC 1.2.1.11). Genes: asd (HMPREF9332_01535, G5GDA6)
  L-aspartate 4-semialdehyde + phosphate + NADP(+) = 4-phospho-L-aspartate + NADPH + H(+) [RHEA:24284]
